# RNA processing > pre-mRNA splicing > U2-type-intron-specific major spliceosome

Organism: Salvia bowleyana
Source: MapMan bin assignment (PLAZA 5.0)

RNA processing > pre-mRNA splicing > U2-type-intron-specific major spliceosome > U1 small nuclear ribonucleoprotein particle (snRNP) (9):
- SalBow7G1822
- SalBow6G6913
- SalBow3G2990
- SalBow6G2550
- SalBow1G8230
- SalBow8G5349
- SalBow6G6764
- SalBow2G0907
- SalBow5G3462

RNA processing > pre-mRNA splicing > U2-type-intron-specific major spliceosome > U2 small nuclear ribonucleoprotein particle (snRNP) (17):
SalBow8G2527, SalBow7G1334, SalBow3G2895, SalBow4G1870, SalBow1G1993, SalBow6G6051, SalBow7G1257, SalBow3G2633, SalBow4G2493, SalBow4G0360, SalBow4G2054, SalBow8G2582, SalBow6G0627, SalBow7G2745, SalBow2G0104, SalBow1G3729, SalBow3G0056

RNA processing > pre-mRNA splicing > U2-type-intron-specific major spliceosome > U4/U6 small nuclear ribonucleoprotein particle (snRNP) (8):
SalBow1G1255 SalBow2G1329 SalBow2G2496 SalBow3G0492 SalBow3G0936 SalBow3G4417 SalBow6G0945 SalBow8G1202

RNA processing > pre-mRNA splicing > U2-type-intron-specific major spliceosome > U5 small nuclear ribonucleoprotein particle (snRNP) (6):
SalBow1G8011, SalBow3G2439, SalBow4G0243, SalBow6G3017, SalBow6G4087, SalBow6G5900

RNA processing > pre-mRNA splicing > U2-type-intron-specific major spliceosome > U4/U6 U5 small nuclear ribonucleoprotein particle (snRNP) (3):
SalBow3G0936 SalBow3G1520 SalBow8G1202

Identifier: 16.2.1
Parent bin: RNA processing > pre-mRNA splicing
Child terms with annotated genes: RNA processing > pre-mRNA splicing > U2-type-intron-specific major spliceosome > U1 small nuclear ribonucleoprotein particle (snRNP) (9); RNA processing > pre-mRNA splicing > U2-type-intron-specific major spliceosome > U2 small nuclear ribonucleoprotein particle (snRNP) (17); RNA processing > pre-mRNA splicing > U2-type-intron-specific major spliceosome > U4/U6 small nuclear ribonucleoprotein particle (snRNP) (8); RNA processing > pre-mRNA splicing > U2-type-intron-specific major spliceosome > U5 small nuclear ribonucleoprotein particle (snRNP) (6); RNA processing > pre-mRNA splicing > U2-type-intron-specific major spliceosome > U4/U6 U5 small nuclear ribonucleoprotein particle (snRNP) (3)
